Organism: Aquilegia oxysepala
Source: MapMan bin assignment (PLAZA 5.0)

Oxidoreductase (1):
Aqoxy6G01899

Isomerase (1):
Aqoxy5G01769

Isomerase (1):
Aqoxy6G01341

MapMan bin: Protein modification > cysteine disulfide formation > chloroplast
Identifier: 18.12.2
Parent bin: Protein modification > cysteine disulfide formation
Child terms with annotated genes: Protein modification > cysteine disulfide formation > chloroplast > thiol-disulfide oxidoreductase (LTO1) (1); Protein modification > cysteine disulfide formation > chloroplast > protein disulfide isomerase (LQY1) (1); Protein modification > cysteine disulfide formation > chloroplast > protein disulfide isomerase (SCO2/CYO1) (1)
